Mitotic Spindle Checkpoint

Organism: Caenorhabditis elegans
Source: Reactome R-CEL-69618; GO: mitotic spindle assembly checkpoint signaling (GO:0007094)

Inferred computationally, by protein orthology, from the curated human pathway; names of forms and residue numbers follow that pathway's proteins.

Part of: Cell Cycle Checkpoints
Contains the pathways:
- Inhibition of the proteolytic activity of APC/C required for the onset of anaphase by mitotic spindle checkpoint components

PMID: 14593737, 12360190

Genes (sub-pathways included) (5): bub-1, bub-3, fzy-1, mdf-2, san-1